Pathway: Integrated stress response (ISR) signaling pathway - Moorella thermoacetica ATCC 39073
KEGG pathway mta04156
Organism: Moorella thermoacetica ATCC 39073 (Prokaryotes > Bacteria > Clostridia > Neomoorella)
The steps and any description are KEGG's general ones. This genome's genes are matched to them by orthology.
Class: Cellular Processes > Cell growth and death

Genes:
Moth_R0009: tRNA-Met [K14230]
Moth_R0034: tRNA-Met [K14230]
Moth_R0089: tRNA-Met [K14230]
Moth_0585: Chaperone DnaK [K04043]
Moth_0546: chaperonin GroEL [K04077; EC 5.6.1.7]
Moth_2129: chaperonin GroEL [K04077; EC 5.6.1.7]
